Organism: Brevibacterium picturae. Proteins placed by automatic annotation (unreviewed entries).

Sub-pathway: sn-glycerol 3-phosphate from glycerol
Step 1 of 1: glycerol kinase (EC 2.7.1.30). Genes: glpK (SAMN04489751_0696, A0A1H1MLU8)
  glycerol + ATP = sn-glycerol 3-phosphate + ADP + H(+) [RHEA:21644]

Pathway: glycerol degradation via glycerol kinase pathway (polyol metabolism) in Brevibacterium picturae.
